Cholesterol biosynthesis III (via desmosterol)

Organism: Setaria viridis
Source: Plant Reactome R-SVI-1119439; GO: obsolete cholesterol biosynthetic process via desmosterol (GO:0033489)

Inferred computationally, by protein orthology, from the curated rice pathway; names of forms and residue numbers follow that pathway's proteins.

Part of: Fatty acid and lipid metabolism

Steps, following the curated links (steps without a link are placed after those that make their inputs):

Step 1. 4,4-dimethyl-5alpha-cholesta-8,24-dien-3-beta-ol+NAD(P)H+O2->4alpha-hydroxymethyl-4beta-methyl-5alpha-cholesta-8,24-dien-3beta-ol+NAD(P)++H2O
Equation: 4,4-dimethyl-5alpha-cholesta-8,24-dien-3-beta-ol + NAD(P)H + O2 -> 4alpha-hydroxymethyl-4beta-methyl-5alpha-cholesta-8,24-dien-3beta-ol + NAD(P)+ + H2O
Compartment: cytosol
Where:
  NAD(P)H = any of NADH, NADPH
  NAD(P)+ = any of NAD+, NADP+
Next: step 2

Step 2. 4alpha-hydroxymethyl-4beta-methyl-5alpha-cholesta-8,24-dien-3beta-ol+NAD(P)H+O2->4alpha-formyl-4beta-methyl-5alpha-cholesta-8,24-dien-3beta-ol+NAD(P)++H2O
Equation: 4alpha-hydroxymethyl-4beta-methyl-5alpha-cholesta-8,24-dien-3beta-ol + O2 + NAD(P)H -> 4alpha-formyl-4beta-methyl-5alpha-cholesta-8,24-dien-3beta-ol + NAD(P)+ + 2 H2O
Compartment: cytosol
Next: step 3

Step 3. 4alpha-formyl-4beta-methyl-5alpha-cholesta-8,24-dien-3beta-ol+NAD(P)H+O2->4alpha-carboxy-4beta-methyl-5alpha-cholesta-8,24-dien-3beta-ol+NAD(P)++H2O
Equation: 4alpha-formyl-4beta-methyl-5alpha-cholesta-8,24-dien-3beta-ol + NAD(P)H + O2 -> 4alpha-carboxy-4beta-methyl-5alpha-cholesta-8,24-dien-3beta-ol + NAD(P)+ + H2O
Compartment: cytosol
Enzyme or catalyst: Homologues of fatty acid hydroxylase (LOC_OS11G48020.1), C-4 methylsterol oxidase activity (EC 1.14.18.9)
Where:
  Homologues of fatty acid hydroxylase (LOC_OS11G48020.1) = any of LOC117856747, LOC117866461

Step 4. 4-alpha-methyl zymosterol+NAD(P)H+O2->4alpha-hydroxymethyl-5alpha-cholesta-8,24-dien-3beta-ol+NAD(P)++H2O
Equation: 4-alpha-methyl zymosterol + NAD(P)H + O2 -> 4alpha-hydroxymethyl-5alpha-cholesta-8,24-dien-3beta-ol + NAD(P)+ + H2O
Compartment: cytosol
Next: step 5

Step 5. 4alpha-hydroxymethyl-5alpha-cholesta-8,24-dien-3beta-ol+NAD(P)H+O2->4alpha-formyl-5alpha-cholesta-8,24-dien-3beta-ol+NAD(P)++H2O
Equation: 4alpha-hydroxymethyl-5alpha-cholesta-8,24-dien-3beta-ol + NAD(P)H + O2 -> 4alpha-formyl-5alpha-cholesta-8,24-dien-3beta-ol + NAD(P)+ + 2 H2O
Compartment: cytosol
Next: step 6

Step 6. 4alpha-formyl-5alpha-cholesta-8,24-dien-3beta-ol+NAD(P)H+O2->4alpha-carboxy-5alpha-cholesta-8,24-dien-3beta-ol+NAD(P)++H2O
Equation: 4alpha-formyl-5alpha-cholesta-8,24-dien-3beta-ol + NAD(P)H + O2 -> 4alpha-carboxy-5alpha-cholesta-8,24-dien-3beta-ol + NAD(P)+ + H2O
Compartment: cytosol

Step 7. Farnesyl-diphosphate farnesyltransferase
Equation: FAPP -> PPi + PSQPP
Compartment: cytosol
Enzyme or catalyst: LOC117840988, obsolete farnesyl-diphosphate farnesyltransferase activity (EC 2.5.1.21)
Where:
  FAPP = 2-trans,6-trans-farnesyl diphosphate(3-)
  PSQPP = presqualene diphosphate
Next: step 8

Step 8. presqualene diphosphate+NAD(P)H->squalene+NAD(P)++diphosphate
Equation: PSQPP + NAD(P)H -> SQNE + NAD(P)+ + PPi
Compartment: cytosol
Enzyme or catalyst: LOC117840988, obsolete farnesyl-diphosphate farnesyltransferase activity (EC 2.5.1.21)
Where:
  SQNE = squalene

Step 9. zymosterol->5alpha-cholesta-7,24-dien-3beta-ol
Equation: ZSOL -> 5alpha-cholesta-7,24-dien-3beta-ol
Compartment: cytosol
Enzyme or catalyst: LOC117857554, cholestenol delta-isomerase activity (EC 5.3.3.5)
Where:
  ZSOL = zymosterol

Participating genes (4): LOC117840988, LOC117856747, LOC117857554, LOC117866461